L-proline degradation into L-glutamate in Aquabacterium lacunae

Class: Amino-acid degradation. Proteins placed by automatic annotation (unreviewed entries).

Sub-pathway: L-glutamate from L-proline
Step 2 of 2: L-glutamate gamma-semialdehyde dehydrogenase (EC 1.2.1.88); proline dehydrogenase (EC 1.5.5.2). Genes: putA (EYS42_12935, A0A4Q9H3M2)
  L-glutamate 5-semialdehyde + NAD(+) + H2O = L-glutamate + NADH + 2 H(+) [RHEA:30235]
  L-proline + a quinone = (S)-1-pyrroline-5-carboxylate + a quinol + H(+) [RHEA:23784]
